Organism: Actinidia chinensis
Source: MapMan bin assignment (PLAZA 5.0)

Genes assigned to this bin (2):
- Actinidia11204
- Actinidia32516

MapMan bin: Cell cycle organisation > organelle division > mitochondrion and peroxisome division > division factor (PMD)
Identifier: 13.6.2.3
Parent bin: Cell cycle organisation > organelle division > mitochondrion and peroxisome division
